L-glutamate biosynthesis via GLT pathway in Metarhizium brunneum

Class: Amino-acid biosynthesis. Proteins placed by automatic annotation (unreviewed entries).

Sub-pathway: L-glutamate from 2-oxoglutarate and L-glutamine (NAD(+) route)
Step 1 of 1: glutamate synthase (NADH) (EC 1.4.1.14). Genes: G6M90_00g034430 (A0A7D5UW30)
  2 L-glutamate + NAD(+) = L-glutamine + 2-oxoglutarate + NADH + H(+) [RHEA:13753]
